Ascorbate and aldarate metabolism in Paraburkholderia fungorum
Subsystem of Paraburkholderia_fungorum_MAG_02_testmultiplegenomes (TheMEMOLab/SalmonMicrobialGenomeAtlas_SMGA), a genome-scale metabolic model of Paraburkholderia fungorum. It holds 10 reactions and 11 genes.

1. L-Arabinono-1,4-lactone lactonohydrolase
   L-Arabinono-1,4-lactone + Water <=> L-Arabinonate + proton  (cytosol)
   Genes: Paraburkholderia_fungorum_MAG_02__testmultiplegenomes.RAST.CDS.7799

2. L-Arabinonate hydro-lyase
   L-Arabinonate <=> 2-Dehydro-3-deoxy-L-pentonate + Water  (cytosol)
   Genes: Paraburkholderia_fungorum_MAG_02__testmultiplegenomes.RAST.CDS.5274 or Paraburkholderia_fungorum_MAG_02__testmultiplegenomes.RAST.CDS.4905

3. 2-Dehydro-3-deoxy-L-arabinonate hydro-lyase
   2-Dehydro-3-deoxy-L-pentonate => 2,5-Dioxopentanoate + Water  (cytosol)
   Genes: Paraburkholderia_fungorum_MAG_02__testmultiplegenomes.RAST.CDS.3296

4. 2,5-diketo-D-gluconate reductase (NADPH)
   2,5-diketo-D-gluconate + proton + Nicotinamide adenine dinucleotide phosphate - reduced <=> 5-Dehydro-D-gluconate + Nicotinamide adenine dinucleotide phosphate  (cytosol)
   Genes: Paraburkholderia_fungorum_MAG_02__testmultiplegenomes.RAST.CDS.3160

5. galactarate dehydratase, EC 4.2.1.42
   D-Galactarate => 5-Dehydro-4-deoxy-D-glucarate + Water  (cytosol)
   Genes: Paraburkholderia_fungorum_MAG_02__testmultiplegenomes.RAST.CDS.681

6. 5-Dehydro-4-deoxy-D-glucarate hydro-lyase (decarboxylating), irreversible
   5-Dehydro-4-deoxy-D-glucarate + proton => 2,5-Dioxopentanoate + Carbon dioxide + Water  (cytosol)
   Genes: Paraburkholderia_fungorum_MAG_02__testmultiplegenomes.RAST.CDS.7371 or Paraburkholderia_fungorum_MAG_02__testmultiplegenomes.RAST.CDS.679

7. 5-dehydro-4-deoxyglucarate aldolase, EC 4.1.2.20
   5-Dehydro-4-deoxy-D-glucarate => 2-Hydroxy-3-oxopropanoate + Pyruvate  (cytosol)
   Genes: Paraburkholderia_fungorum_MAG_02__testmultiplegenomes.RAST.CDS.2914 or Paraburkholderia_fungorum_MAG_02__testmultiplegenomes.RAST.CDS.675

8. 2-dehydro-3-deoxyglucarate aldolase (EC 4.1.2.20)
   2-Hydroxy-3-oxopropanoate + Pyruvate <=> 2-Dehydro-3-deoxy-D-glucarate  (cytosol)
   Genes: Paraburkholderia_fungorum_MAG_02__testmultiplegenomes.RAST.CDS.675 or Paraburkholderia_fungorum_MAG_02__testmultiplegenomes.RAST.CDS.2914

9. glucarate dehydratase, EC 4.2.1.40
   D-glucarate(2-) => 5-Dehydro-4-deoxy-D-glucarate + Water  (cytosol)
   Genes: Paraburkholderia_fungorum_MAG_02__testmultiplegenomes.RAST.CDS.7370

10. D-glucarate hydro-lyase
   D-glucarate(2-) => 2-Dehydro-3-deoxy-D-glucarate + Water  (cytosol)
   Genes: Paraburkholderia_fungorum_MAG_02__testmultiplegenomes.RAST.CDS.7370